# Chromatin organisation > nucleosome remodeling > SWI/SNF chromatin remodeling complexes > plant-specific components > component DSSP-related

Organism: Brachypodium distachyon
Source: MapMan bin assignment (PLAZA 5.0)

Genes assigned to this bin (2):
- LOC100820846 (uncharacterized LOC100820846)
- LOC100835666 (uncharacterized LOC100835666)

Identifier: 12.4.1.3.3
Parent bin: Chromatin organisation > nucleosome remodeling > SWI/SNF chromatin remodeling complexes > plant-specific components
